A KEGG organism pathway
Organism: Xanthomonas theicola (Prokaryotes > Bacteria > other Gammaproteobacteria > Xanthomonas)
Derived from the reference map by orthology, which does not show that the pathway is active here.
Only part of this genome's gene assignments is listed here.

Reactions
- O-1-Alk-1-enyl-2-acyl-sn-glycero-3-phosphoethanolamine => 1-(1-Alkenyl)-sn-glycero-3-phosphoethanolamine. O-1-Alk-1-enyl-2-acyl-sn-glycero-3-phosphoethanolamine + H2O <=> 1-(1-Alkenyl)-sn-glycero-3-phosphoethanolamine + Carboxylate (R07379, EC 3.1.1.4). Catalysed by phospholipase A1/A2: G4Q83_05965.
- O-1-Alk-1-enyl-2-acyl-sn-glycero-3-phosphoethanolamine => 1-Alkenyl-2-acylglycerol. O-1-Alk-1-enyl-2-acyl-sn-glycero-3-phosphoethanolamine + H2O <=> 1-Alkenyl-2-acylglycerol + Ethanolamine phosphate (R07381, EC 3.1.4.3). Catalysed by phospholipase C: G4Q83_08955, G4Q83_21130.
- 1-Radyl-2-acyl-sn-glycero-3-phosphocholine => 1-Organyl-2-lyso-sn-glycero-3-phosphocholine. 1-Radyl-2-acyl-sn-glycero-3-phosphocholine + H2O <=> 1-Organyl-2-lyso-sn-glycero-3-phosphocholine + Carboxylate (R07387, EC 3.1.1.4). Catalysed by phospholipase A1/A2: G4Q83_05965.

The pathway described above: Ether lipid metabolism - Xanthomonas theicola
KEGG pathway xth00565
Class: Metabolism > Lipid metabolism
